Organism: Thermomonospora cellulosilytica. Proteins placed by automatic annotation (unreviewed entries).

Sub-pathway: sulfite from sulfate
Step 2 of 3: adenylyl-sulfate kinase (EC 2.7.1.25). Genes: cysC (HNR21_002447, A0A7W3MX77)
  adenosine 5'-phosphosulfate + ATP = 3'-phosphoadenylyl sulfate + ADP + H(+) [RHEA:24152]

Pathway: hydrogen sulfide biosynthesis (sulfur metabolism) in Thermomonospora cellulosilytica.
